Organism: Chara braunii
Source: MapMan bin assignment (PLAZA 5.0)

Nitrite reductase (1):
CBR_g49893

MapMan bin: Nutrient uptake > nitrogen assimilation > nitrate assimilation
Identifier: 25.1.3
Parent bin: Nutrient uptake > nitrogen assimilation
Child terms with annotated genes: Nutrient uptake > nitrogen assimilation > nitrate assimilation > nitrite reductase (1)
